One subsystem of ecModel_batch_curated (Yeast-Species-GEMs, ec_Tetrapisispora_phaffii_GEM), a genome-scale metabolic model of Tetrapisispora phaffii: 3 reactions and 2 genes.

- H+ + NADH + oxygen + squalene -> (S)-2,3-epoxysqualene + H2O + NAD in the endoplasmic reticulum. squalene epoxidase (NAD) (EC 1.14.14.17), encoded by G8BU28_TETPH.
- H+ + NADPH + oxygen + squalene -> (S)-2,3-epoxysqualene + H2O + NADP(+) in the endoplasmic reticulum. squalene epoxidase (NADP) (EC 1.14.14.17), encoded by G8BU28_TETPH.
- 2 farnesyl diphosphate + H+ + NADPH -> 2 diphosphate + NADP(+) + squalene in the cytoplasm. squalene synthase (EC 2.5.1.21), encoded by G8BXB6_TETPH.

Genes: G8BU28_TETPH, G8BXB6_TETPH

Subsystem: Sesquiterpenoid and triterpenoid biosynthesis